MapMan bin: Solute transport > carrier-mediated transport > DMT superfamily > organic cation transporter (PUP)
Species: Glycine max
Database: MapMan bin assignment (PLAZA 5.0)
Identifier: 24.2.1.6
Parent bin: Solute transport > carrier-mediated transport > DMT superfamily

Genes assigned to this bin (20):
Glyma.08G268500 LOC100784246 LOC100789651 LOC100790781 LOC100794553 LOC100795076 LOC100795574 LOC100796097 LOC100799952 LOC100801368 LOC100803486 LOC100803560 LOC100803818 LOC100804742 LOC100804831 LOC100805550 LOC100810473 LOC100819236 LOC100819409 LOC100819773
